Pyridoxine 5'-phosphate biosynthesis in Undibacter mobilis

Class: Cofactor biosynthesis. Proteins placed by automatic annotation (unreviewed entries).

Sub-pathway: pyridoxine 5'-phosphate from D-erythrose 4-phosphate
Step 4 of 5: 4-hydroxythreonine-4-phosphate dehydrogenase (EC 1.1.1.262). Genes: pdxA (DXH78_14515, A0A371B2R7)
  4-(phosphooxy)-L-threonine + NAD(+) = 3-amino-2-oxopropyl phosphate + CO2 + NADH [RHEA:32275]
Step 5 of 5: pyridoxine 5'-phosphate synthase (EC 2.6.99.2). Genes: pdxJ (DXH78_19385, A0A371B1B8)
  3-amino-2-oxopropyl phosphate + 1-deoxy-D-xylulose 5-phosphate = pyridoxine 5'-phosphate + phosphate + 2 H2O + H(+) [RHEA:15265]
